Organism: Drosophila melanogaster

Inferred computationally, by protein orthology, from the curated human pathway; names of forms and residue numbers follow that pathway's proteins.

Steps, following the curated links (steps without a link are placed after those that make their inputs):

Step 1. phosphatidylinositol + UDP-N-acetyl-D-glucosamine -> N-acetylglucosaminyl-PI + UDP
Reaction: UDP-GlcNAc [cytosol] + PI [endoplasmic reticulum membrane] => GlcNAc-PI [cytoplasmic side of endoplasmic reticulum membrane] + UDP [cytosol] + H+ [cytosol]
Catalyst: GPI-GnT [endoplasmic reticulum membrane], UDP-glycosyltransferase activity (active unit: PIG-A)
Where:
  UDP-GlcNAc = UDP-N-acetyl-alpha-D-glucosamine(2-)
  PI = 1-phosphatidyl-1D-myo-inositol(1-)
  GlcNAc-PI = 6-(N-acetyl-alpha-D-glucosaminyl)-1-phosphatidyl-1D-myo-inositol(1-)
  GPI-GnT = complex of PIG-C, PIG-P, PIG-H, DPM2, PIG-Q, PIG-A, Ghost homologue of PIGY
References, PMID: 8900170, 10944123, 9463366, 16162815
Followed by: step 2

Step 2. N-acetylglucosaminyl-PI + H2O -> glucosaminyl-PI + acetate
Reaction: GlcNAc-PI [cytoplasmic side of endoplasmic reticulum membrane] + H2O [cytosol] => CH3COO- [cytosol] + GlcN-PI [cytoplasmic side of endoplasmic reticulum membrane]
Catalyst: PIG-L [endoplasmic reticulum membrane], N-acetylglucosaminylphosphatidylinositol deacetylase activity (EC 3.5.1.89)
Where:
  CH3COO- = acetic acid
  GlcN-PI = 6-(alpha-D-glucosaminyl)-1-phosphatidyl-1D-myo-inositol zwitterion
References, PMID: 14742432, 10089216
Followed by: step 3

Step 3. glucosaminyl-PI + fatty acyl-CoA -> glucosaminyl-acyl-PI + CoA-SH
Reaction: FACoA [cytosol] + GlcN-PI [cytoplasmic side of endoplasmic reticulum membrane] => GlcN-acyl-PI [cytoplasmic side of endoplasmic reticulum membrane] + CoA-SH [cytosol]
Catalyst: PIG-Wb [endoplasmic reticulum membrane], obsolete O-acyltransferase activity (EC 2.3.1)
Where:
  FACoA = fatty acyl-CoA(4-)
  GlcN-acyl-PI = acylglucosaminylphosphatidylinositol
  CoA-SH = coenzyme A(4-)
References, PMID: 14517336
Followed by: step 4

Step 4. glucosaminyl-acyl-PI + dolichol phosphate D-mannose -> mannose(al1-4)glucosaminyl-acyl-PI + dolichol phosphate
Reaction: DOLP-Man [lumenal side of endoplasmic reticulum membrane] + GlcN-acyl-PI [lumenal side of endoplasmic reticulum membrane] => dolichyl phosphate [endoplasmic reticulum membrane] + mannose (a1-4) glucosaminyl-acyl-PI [lumenal side of endoplasmic reticulum membrane]
Catalyst: GPI mannosyltransferase I [endoplasmic reticulum membrane], mannosyltransferase activity (EC 2.4.1)
Where:
  DOLP-Man = dolichyl beta-D-mannosyl phosphate(1-)
  mannose (a1-4) glucosaminyl-acyl-PI = 6-O-[alpha-D-mannosyl-(1->4)-alpha-D-glucosaminyl]-O-acyl-1-phosphatidyl-1D-myo-inositol
  GPI mannosyltransferase I = complex of PIG-X, PIG-M
References, PMID: 15635094, 11226175
Followed by: step 5

Step 5. mannose(a1-4)glucosaminyl-acyl-PI + phosphatidylethanolamine -> (ethanolamineP) mannose(al1-4)glucosaminyl-acyl-PI + diacylglycerol
Reaction: PE [endoplasmic reticulum membrane] + mannose (a1-4) glucosaminyl-acyl-PI [lumenal side of endoplasmic reticulum membrane] => (ethanolamineP) mannose (a1-4) glucosaminyl-acyl-PI [lumenal side of endoplasmic reticulum membrane] + DAG [endoplasmic reticulum membrane]
Catalyst: PIG-N [endoplasmic reticulum membrane], mannose-ethanolamine phosphotransferase activity
Where:
  PE = phosphatidylethanolamine zwitterion
  DAG = 1,2-diacyl-sn-glycerol
References, PMID: 10574991, 11159918, 10069808
Followed by: step 6

Step 6. (ethanolamineP) mannose (a1-4) glucosaminyl-acyl-PI + dolichol phosphate D-mannose -> mannose (a1-6) (ethanolamineP) mannose (a1-4) glucosaminyl-acyl-PI + dolichol phosphate
Reaction: DOLP-Man [lumenal side of endoplasmic reticulum membrane] + (ethanolamineP) mannose (a1-4) glucosaminyl-acyl-PI [lumenal side of endoplasmic reticulum membrane] => dolichyl phosphate [endoplasmic reticulum membrane] + mannose (a1-6) (ethanolamineP) mannose (a1-4) glucosaminyl-acyl-PI [lumenal side of endoplasmic reticulum membrane]
Catalyst: PIG-V [endoplasmic reticulum membrane], GPI mannosyltransferase activity (EC 2.4.1)
Where:
  mannose (a1-6) (ethanolamineP) mannose (a1-4) glucosaminyl-acyl-PI = 6-O-{alpha-D-mannosyl-(1->6)-2-O-[(2-aminoethyl)phosphoryl]-alpha-D-mannosyl-(1->4)-alpha-D-glucosaminyl}-O-acyl-1-phosphatidyl-1D-myo-inositol
References, PMID: 15623507, 15720390
Followed by: step 7

Step 7. mannose (a1-6) (ethanolamineP) mannose (a1-4) glucosaminyl-acyl-PI + dolichol phosphate D-mannose -> mannose (a1-2) mannose (a1-6) (ethanolamineP) mannose (a1-4) glucosaminyl-acyl-PI + dolichol phosphate
Reaction: DOLP-Man [lumenal side of endoplasmic reticulum membrane] + mannose (a1-6) (ethanolamineP) mannose (a1-4) glucosaminyl-acyl-PI [lumenal side of endoplasmic reticulum membrane] => mannose (a1-2) mannose (a1-6) (ethanolamineP) mannose (a1-4) glucosaminyl-acyl-PI [lumenal side of endoplasmic reticulum membrane] + dolichyl phosphate [endoplasmic reticulum membrane]
Catalyst: PIG-B [endoplasmic reticulum membrane], GPI mannosyltransferase activity (EC 2.4.1)
Where:
  mannose (a1-2) mannose (a1-6) (ethanolamineP) mannose (a1-4) glucosaminyl-acyl-PI = 6-O-{alpha-D-mannosyl-(1->2)-alpha-D-mannosyl-(1->6)-2-O-[(2-aminoethyl)phosphoryl]-alpha-D-mannosyl-(1->4)-alpha-D-glucosaminyl}-O-acyl-1-phosphatidyl-1D-myo-inositol
References, PMID: 8861954
Followed by: step 8

Step 8. mannose (a1-2) mannose (a1-6) (ethanolamineP) mannose (a1-4) glucosaminyl-acyl-PI -> mannose (a1) mannose (a1-2) mannose (a1-6) (ethanolamineP) mannose (a1-4) glucosaminyl-acyl-PI
Reaction: mannose (a1-2) mannose (a1-6) (ethanolamineP) mannose (a1-4) glucosaminyl-acyl-PI + DOLP-Man => mannose (a1) mannose (a1-2) mannose (a1-6) (ethanolamineP) mannose (a1-4) glucosaminyl-acyl-PI
Location: lumenal side of endoplasmic reticulum membrane
Catalyst: PIG-Z [endoplasmic reticulum membrane], mannosyltransferase activity (EC 2.4.1)
References, PMID: 15208306

Step 9. (ethanolamineP) mannose (a1-2) mannose (a1-6) (ethanolamineP) mannose (a1-4) glucosaminyl-acyl-PI -> (ethanolamineP) mannose (a1-2) (ethanolamineP) mannose (a1-6) (ethanolamineP) mannose (a1-4) glucosaminyl-acyl-PI
Reaction: (ethanolamineP) mannose (a1-2) (ethanolamineP) mannose (a1-6) (ethanolamineP) mannose (a1-4) glucosaminyl-acyl-PI => (ethanolamineP) mannose (a1-2) (ethanolamineP) mannose (a1-6) (ethanolamineP) mannose (a1-4) glucosaminyl-acyl-PI
Location: lumenal side of endoplasmic reticulum membrane
Catalyst: PIGF:PIGG [endoplasmic reticulum membrane], phosphotransferase activity, for other substituted phosphate groups (active unit: PIG-G) (EC 2.7.8)
Where:
  PIGF:PIGG = complex of PIG-G, PIG-F
References, PMID: 15632136

Members (16): Dpm2, PIG-A, PIG-B, PIG-C, PIG-F, PIG-G, PIG-H, PIG-L, PIG-M, PIG-N, PIG-P, PIG-Q, PIG-V, PIG-Wb, PIG-X, PIG-Z

Name of the pathway: Synthesis of glycosylphosphatidylinositol (GPI)
Reactome R-DME-162710; GO: GPI anchor biosynthetic process (GO:0006506)

Part of: Post-translational modification: synthesis of GPI-anchored proteins

References, PMID: 15632136, 15208306, 11102867